Organism: Mus musculus
Source: Rat Genome Database disease ontology annotations
Evidence codes: ISO sequence orthology

Genes annotated directly (2):
- C1qtnf5 (C1q and tumor necrosis factor related protein 5): ISO from ClinVar PMID:21670352
- Mfrp (membrane frizzled-related protein): ISO from OMIM; ISO PMID:19753314

Disease: isolated microphthalmia 5
An isolated microphthalmia characterized by autosomal recessive inheritance of posterior microphthalmia, hypermetropia, night blindness, decreased visual acuity, reduced macular reflex, scleral thickening, impared rod and cone responses on ERG, foveoschisis and in some patients retinal pigment epithelium atrophy, arteriolar attenuation, angle-closure glaucoma and optic disc drusen that has material basis in homozygous or compound heterozygous mutation in the MFRP gene on chromosome 11q23.
Identifier: DOID:0060837
Synonyms: MCOP5; microphthalmia-retinitis pigmentosa-foveoschisis-optic disc drusen syndrome; posterior microphthalmia with retinitis pigmentosa, foveoschisis and optic disc drusen
Parent terms: is a autosomal recessive disease; is a isolated microphthalmia; is a retinitis pigmentosa; is a optic disk drusen
